Predicted complex BTN2A1-BTN2A2-ESYT1
Organism: Homo sapiens
Complex Portal accession: CPX-20870

Components:
BTN2A1 (Butyrophilin subfamily 2 member A1, UniProt Q7KYR7)
BTN2A2 (Butyrophilin subfamily 2 member A2, UniProt Q8WVV5)
ESYT1 (Extended synaptotagmin-1, UniProt Q9BSJ8)

hu.MAP: huMAP3_03487.1
Evidence: machine learning method evidence used in automatic assertion (ECO:0008004)